Organism: Stemphylium lycopersici. Proteins placed by automatic annotation (unreviewed entries).

Member: succinate-semialdehyde dehydrogenase (NAD(+)) (EC 1.2.1.24); succinate-semialdehyde dehydrogenase [NAD(P)(+)] (EC 1.2.1.16); succinate-semialdehyde dehydrogenase (NADP(+)) (EC 1.2.1.79). Genes: DDE83_005590 (A0A364N242)
  succinate semialdehyde + NAD(+) + H2O = succinate + NADH + 2 H(+) [RHEA:13217]
  succinate semialdehyde + NADP(+) + H2O = succinate + NADPH + 2 H(+) [RHEA:13213]

Pathway: 4-aminobutanoate degradation (amino-acid degradation) in Stemphylium lycopersici.
